Organism: Arthrobacter livingstonensis. Proteins placed by automatic annotation (unreviewed entries).

Sub-pathway: 3,4-dihydroxybenzoate from 3-dehydroquinate
Step 2 of 2: 3-dehydroshikimate dehydratase (EC 4.2.1.118). Genes: CVV68_09640 (A0A2V5LA78)
  3-dehydroshikimate = 3,4-dihydroxybenzoate + H2O [RHEA:24848]

Pathway: 3,4-dihydroxybenzoate biosynthesis (aromatic compound metabolism) in Arthrobacter livingstonensis.
